Pathway: Cationic antimicrobial peptide (CAMP) resistance - Phyllobacterium zundukense
KEGG pathway pht01503
Organism: Phyllobacterium zundukense (Prokaryotes > Bacteria > Alphaproteobacteria > Phyllobacterium)
The steps and any description are KEGG's general ones. This genome's genes are matched to them by orthology.
Class: Human Diseases > Drug resistance: antimicrobial

Interactions and regulation (reference wiring, genes placed by orthology):
  BLM14_18455 [prtC] inhibits LL-37.
  BLM14_09270 [acrA]/BLM14_10930 [acrA]/BLM14_17870 [acrA] binds BLM14_09265 [acrB] group (BLM14_09265 [acrB], BLM14_10925 [acrB], BLM14_11835 [acrB], BLM14_17865 [acrB], BLM14_29230 [acrB]).
  The complex of BLM14_09270 [acrA]/BLM14_10930 [acrA]/BLM14_17870 [acrA] + BLM14_09265 [acrB] group binds BLM14_07460 [tolC].
  BLM14_08255 [lpxA] activates KDO2-lipid A.

Genes:
  BLM14_18455: hypothetical protein [K01406; EC 3.4.24.40]
  BLM14_09810: N-acetylmuramoyl-L-alanine amidase [K01448; EC 3.5.1.28]
  BLM14_01195: carnitine operon oxidoreductase [K19236]
  BLM14_10640: oxidoreductase [K19236]
  BLM14_12670: hypothetical protein [K19236]
  BLM14_14090: hypothetical protein [K19236]
  BLM14_28795: hypothetical protein [K19236]
  BLM14_05100: serine protease [K04771; EC 3.4.21.107]
  BLM14_12415: serine peptidase [K04771; EC 3.4.21.107]
  BLM14_09270: efflux transporter periplasmic adaptor subunit [K03585]
  BLM14_10930: efflux transporter periplasmic adaptor subunit [K03585]
  BLM14_17870: efflux transporter periplasmic adaptor subunit [K03585]
  BLM14_09265: multidrug efflux protein [K18138]
  BLM14_10925: ABC transporter permease [K18138]
  BLM14_11835: RND transporter [K18138]
  BLM14_17865: multidrug transporter AcrB [K18138]
  BLM14_29230: transporter [K18138]
  BLM14_07460: transporter [K12340]
  BLM14_08255: acyl-[acyl-carrier-protein]--UDP-N-acetylglucosamine O-acyltransferase [K00677; EC 2.3.1.129]
  BLM14_06710: lysylphosphatidylglycerol synthetase [K14205; EC 2.3.2.3]
